A KEGG organism pathway
Organism: Vidua macroura (Pin-tailed whydah) (Eukaryotes > Animals > Birds > Passeriformes)
Projected from a reference pathway through KEGG orthologs, so not all of it need apply to this organism.
Only part of this genome's gene assignments is listed here.

Interactions and regulation (reference wiring, genes placed by orthology):
  CUBN binds AMN.
  Cyanocobalamin/Methylcobalamin/Cobamide coenzyme binds CUBN.
  Cyanocobalamin/Methylcobalamin/Cobamide coenzyme binds MMACHC.

Genes:
  BTD (128806865): biotinidase [K01435; EC 3.5.1.12]
  ABCC1 (128815320): ATP-binding cassette, subfamily C (CFTR/MRP), member 1 [K05665; EC 7.6.2.3]
  ABCD4 (128808814): ATP-binding cassette, subfamily D (ALD), member 4 [K05678; EC 7.6.2.8]
  APOA1 (128817925): apolipoprotein A-I [K08757]
  APOA4 (128817923): apolipoprotein A-IV [K08760]
  SCARB1 (128816410): scavenger receptor class B, member 1 [K13885]
  128810701: pancreatic triacylglycerol lipase [K14073; EC 3.1.1.3]
  SLC5A6 (128821176): solute carrier family 5 (sodium-dependent multivitamin transporter), member 6 [K14386]
  APOB (128805217): apolipoprotein B [K14462]
  128804045: glutamate carboxypeptidase II (folate hydrolase 1) [K14592; EC 3.4.17.21]
  SLC19A1 (128809737): solute carrier family 19 (folate transporter), member 1 [K14609]
  SLC19A2 (128804011): solute carrier family 19 (thiamine transporter), member 2/3 [K14610]
  128811882: solute carrier family 19 (thiamine transporter), member 2/3 [K14610]
  128807929: solute carrier family 23 (nucleobase transporter), member 1 [K14611]
  SLC23A1 (128815059): solute carrier family 23 (nucleobase transporter), member 1 [K14611]
  SLC46A1 (128817433): MFS transporter, PCFT/HCP family, solute carrier family 46 (folate transporter), member 1 [K14613]
  CUBN (128817604): cubilin [K14616]
  LMBRD1 (128805545): LMBR1 domain-containing protein 1 [K14617]
  MMACHC (128811193): cyanocobalamin reductase (cyanide-eliminating) / alkylcobalamin dealkylase [K14618; EC 1.16.1.6, 2.5.1.151]
  SLC52A3 (128815705): riboflavin transporter 2 [K14620]
  PLB1 (128804765): phospholipase B1, membrane-associated [K14621; EC 3.1.1.4, 3.1.1.5]
  AMN (128809071): protein amnionless [K18259]

The pathway described above: Vitamin digestion and absorption - Vidua macroura (Pin-tailed whydah)
KEGG pathway vmc04977
Class: Organismal Systems > Digestive system
